# maker-scaffold5198-snap-gene-0.9 targets (part 2 of 3)

Organism: Eragrostis tef
Source: PlantRegMap
Method: promoter scan with the factor's binding motif, no further support

Genes with the motif in their promoter, continued:
maker-scaffold10387-augustus-gene-0.13, maker-scaffold6089-snap-gene-0.30, augustus_masked-scaffold11050-abinit-gene-0.1, maker-scaffold3709-augustus-gene-0.8, maker-scaffold578-augustus-gene-1.30, maker-scaffold4636-snap-gene-0.25, maker-scaffold296-augustus-gene-2.24, maker-scaffold2389-snap-gene-0.34, maker-scaffold783-snap-gene-0.31, maker-scaffold816-snap-gene-1.55, maker-scaffold3180-snap-gene-1.39, maker-scaffold3784-snap-gene-0.41, maker-scaffold6123-snap-gene-0.25, maker-scaffold18403-snap-gene-0.25, maker-scaffold1677-snap-gene-0.20, maker-scaffold3626-snap-gene-0.48, maker-scaffold3894-augustus-gene-0.13, maker-scaffold6599-augustus-gene-0.15, maker-scaffold504-augustus-gene-2.46, maker-scaffold1365-augustus-gene-0.32, maker-scaffold2194-augustus-gene-1.26, maker-scaffold4993-snap-gene-0.21, maker-scaffold1405-snap-gene-1.57, maker-scaffold7314-snap-gene-0.27, maker-scaffold4443-snap-gene-1.29,
maker-scaffold119-augustus-gene-3.35, maker-scaffold711-augustus-gene-0.34, maker-scaffold2636-augustus-gene-2.39, maker-scaffold4573-snap-gene-1.16, maker-scaffold1820-snap-gene-1.44, maker-scaffold105-snap-gene-3.58, maker-scaffold399-augustus-gene-1.26, maker-scaffold4674-snap-gene-0.41, maker-scaffold4990-augustus-gene-0.20, maker-scaffold18706-snap-gene-0.8, maker-scaffold1063-snap-gene-0.47, maker-scaffold4093-augustus-gene-0.14, maker-scaffold16636-augustus-gene-0.12, maker-scaffold3081-augustus-gene-0.26, maker-scaffold3569-snap-gene-0.44, augustus_masked-scaffold2236-abinit-gene-1.17, maker-scaffold3400-snap-gene-1.35, snap_masked-scaffold2922-abinit-gene-0.34, maker-scaffold2871-augustus-gene-0.28, maker-scaffold3482-augustus-gene-0.35, snap_masked-scaffold5477-abinit-gene-0.20, maker-scaffold7496-snap-gene-0.14, snap_masked-scaffold8262-abinit-gene-0.11, maker-scaffold3284-snap-gene-0.27, snap_masked-scaffold10362-abinit-gene-0.6,
maker-scaffold553-augustus-gene-3.47, maker-scaffold489-augustus-gene-2.52, maker-scaffold1029-snap-gene-0.30, maker-scaffold2929-snap-gene-0.42, maker-scaffold2163-augustus-gene-0.27, maker-scaffold3688-snap-gene-1.37, maker-scaffold1536-augustus-gene-2.43, augustus_masked-scaffold4117-abinit-gene-1.0, maker-scaffold4453-augustus-gene-0.29, maker-scaffold6631-augustus-gene-0.27, maker-scaffold1614-snap-gene-2.25, snap_masked-scaffold7079-abinit-gene-0.17, snap_masked-scaffold3400-abinit-gene-3.22, augustus_masked-scaffold10158-abinit-gene-0.3, maker-scaffold8583-snap-gene-0.34, augustus_masked-scaffold7362-abinit-gene-0.4, maker-scaffold5080-augustus-gene-0.28, snap_masked-scaffold517-abinit-gene-0.10, maker-scaffold122-snap-gene-0.41, maker-scaffold4011-snap-gene-1.54, maker-scaffold948-augustus-gene-0.14, maker-scaffold3009-augustus-gene-0.29, maker-scaffold2204-augustus-gene-0.35, maker-scaffold6734-snap-gene-0.35, maker-scaffold8780-snap-gene-0.26,
maker-scaffold6160-snap-gene-0.31, maker-scaffold3838-augustus-gene-0.25, augustus_masked-scaffold696-abinit-gene-0.7, maker-scaffold2735-snap-gene-0.33, maker-scaffold9237-snap-gene-0.42, maker-scaffold6988-augustus-gene-0.34, maker-scaffold2113-augustus-gene-0.32, maker-scaffold803-augustus-gene-0.31, maker-scaffold12870-augustus-gene-0.8, augustus_masked-scaffold176-abinit-gene-0.3, maker-scaffold212-snap-gene-0.18, maker-scaffold404-snap-gene-6.38, maker-scaffold48-augustus-gene-3.42, maker-scaffold5134-augustus-gene-0.22, maker-scaffold12706-augustus-gene-0.39, maker-scaffold3512-augustus-gene-0.26, maker-scaffold5945-augustus-gene-0.22, maker-scaffold2165-snap-gene-1.41, maker-scaffold4070-augustus-gene-0.16, maker-scaffold14083-augustus-gene-0.9, maker-scaffold1272-augustus-gene-1.39, maker-scaffold884-snap-gene-1.21, maker-scaffold11387-augustus-gene-0.17, maker-scaffold1052-augustus-gene-2.32, maker-scaffold3705-augustus-gene-2.41,
maker-scaffold2074-augustus-gene-3.38, maker-scaffold1346-snap-gene-1.47, maker-scaffold14396-snap-gene-0.28, maker-scaffold2987-augustus-gene-0.33, maker-scaffold116-snap-gene-0.52, snap_masked-scaffold5804-abinit-gene-0.41, maker-scaffold763-augustus-gene-1.24, maker-scaffold2930-snap-gene-1.41, maker-scaffold4470-snap-gene-0.35, maker-scaffold868-snap-gene-1.28, maker-scaffold610-augustus-gene-0.42, maker-scaffold3564-augustus-gene-0.29, maker-scaffold1013-augustus-gene-0.29, snap_masked-scaffold282-abinit-gene-0.23, maker-scaffold890-snap-gene-1.26, maker-scaffold14504-augustus-gene-0.9, maker-scaffold12047-snap-gene-0.45, maker-scaffold3057-snap-gene-1.21, maker-scaffold48-augustus-gene-2.38, maker-scaffold4655-augustus-gene-1.28, maker-scaffold1823-snap-gene-0.34, maker-scaffold7787-augustus-gene-0.28, maker-scaffold5557-snap-gene-0.31, snap_masked-scaffold638-abinit-gene-0.11, snap_masked-scaffold5009-abinit-gene-0.23,
maker-scaffold2606-snap-gene-0.35, maker-scaffold8492-augustus-gene-0.45, maker-scaffold2616-augustus-gene-1.28, maker-scaffold6042-augustus-gene-1.47, snap_masked-scaffold1945-abinit-gene-0.29, maker-scaffold1003-snap-gene-1.41, maker-scaffold4103-augustus-gene-0.24, maker-scaffold4122-snap-gene-0.35, maker-scaffold51-snap-gene-2.34, maker-scaffold4928-snap-gene-0.32, snap_masked-scaffold2121-abinit-gene-1.19, maker-scaffold1240-snap-gene-1.56, maker-scaffold1794-snap-gene-1.49, maker-scaffold3754-augustus-gene-0.36, maker-scaffold2449-snap-gene-1.48, maker-scaffold3063-augustus-gene-0.42, maker-scaffold8431-snap-gene-0.19, snap_masked-scaffold3334-abinit-gene-2.18, maker-scaffold2545-snap-gene-1.48, maker-scaffold320-snap-gene-0.29, augustus_masked-scaffold5350-abinit-gene-1.1, maker-scaffold4857-augustus-gene-0.9, maker-scaffold5067-augustus-gene-1.15, augustus_masked-scaffold1502-abinit-gene-0.1, augustus_masked-scaffold776-abinit-gene-0.3,
maker-scaffold5913-snap-gene-1.46, augustus_masked-scaffold9553-abinit-gene-0.3, maker-scaffold10347-snap-gene-1.28, maker-scaffold8394-augustus-gene-0.11, maker-scaffold5252-augustus-gene-1.31, maker-scaffold5804-augustus-gene-1.35, maker-scaffold5896-augustus-gene-0.25, maker-scaffold2011-snap-gene-0.29, maker-scaffold1756-augustus-gene-0.42, maker-scaffold3476-augustus-gene-0.41, augustus_masked-scaffold816-abinit-gene-1.4, maker-scaffold1728-augustus-gene-1.32, maker-scaffold2914-snap-gene-2.34, maker-scaffold11050-snap-gene-0.32, snap_masked-scaffold6916-abinit-gene-0.10, maker-scaffold2087-augustus-gene-0.9, maker-scaffold1039-augustus-gene-0.44, augustus_masked-scaffold4733-abinit-gene-0.7, augustus_masked-scaffold4278-abinit-gene-1.5, maker-scaffold4797-augustus-gene-1.16, maker-scaffold4737-snap-gene-0.29, maker-scaffold917-snap-gene-0.37, maker-scaffold2968-augustus-gene-0.27, maker-scaffold466-augustus-gene-0.33, maker-scaffold8891-augustus-gene-0.35,
maker-scaffold12380-augustus-gene-0.5, maker-scaffold2019-augustus-gene-0.35, augustus_masked-scaffold3548-abinit-gene-2.2, maker-scaffold3228-augustus-gene-0.16, maker-scaffold2868-snap-gene-0.40, maker-scaffold432-snap-gene-0.38, maker-scaffold4703-snap-gene-1.65, snap_masked-scaffold25-abinit-gene-0.22, maker-scaffold3108-snap-gene-0.40, maker-scaffold1260-snap-gene-1.27, maker-scaffold3193-snap-gene-0.31, augustus_masked-scaffold885-abinit-gene-0.0, maker-scaffold839-augustus-gene-1.38, snap_masked-scaffold4208-abinit-gene-0.30, maker-scaffold1639-snap-gene-0.24, snap_masked-scaffold784-abinit-gene-0.12, maker-scaffold2616-snap-gene-1.37, maker-scaffold10181-augustus-gene-0.13, snap_masked-scaffold4627-abinit-gene-0.13, augustus_masked-scaffold5434-abinit-gene-0.5, augustus_masked-scaffold3267-abinit-gene-0.2, maker-scaffold1762-snap-gene-0.37, maker-scaffold5716-snap-gene-0.30, maker-scaffold589-snap-gene-1.19, augustus_masked-scaffold7400-abinit-gene-0.2,
maker-scaffold1083-snap-gene-3.26, maker-scaffold959-augustus-gene-0.17, maker-scaffold4557-augustus-gene-0.23, maker-scaffold7161-snap-gene-0.28, maker-scaffold6857-snap-gene-0.35, maker-scaffold3201-augustus-gene-0.28, snap_masked-scaffold7314-abinit-gene-0.12, maker-scaffold12047-snap-gene-0.44, maker-scaffold3780-snap-gene-1.41, maker-scaffold3435-augustus-gene-0.40, augustus_masked-scaffold578-abinit-gene-1.7, maker-scaffold6431-augustus-gene-0.4, maker-scaffold2270-augustus-gene-0.27, maker-scaffold867-snap-gene-1.32, maker-scaffold1919-augustus-gene-0.29, maker-scaffold372-snap-gene-1.37, maker-scaffold2981-snap-gene-2.14, maker-scaffold404-snap-gene-5.53, maker-scaffold495-snap-gene-0.43, maker-scaffold202-snap-gene-2.43, maker-scaffold3795-augustus-gene-1.57, maker-scaffold5159-snap-gene-1.55, maker-scaffold8973-snap-gene-0.32, maker-scaffold6947-snap-gene-1.9, maker-scaffold3524-augustus-gene-2.28,
maker-scaffold1515-snap-gene-1.27, maker-scaffold48-snap-gene-4.24, maker-scaffold7630-augustus-gene-0.8, augustus_masked-scaffold1109-abinit-gene-1.5, maker-scaffold2326-snap-gene-0.38, maker-scaffold1327-snap-gene-2.25, snap_masked-scaffold3474-abinit-gene-1.16, maker-scaffold10335-snap-gene-0.13, maker-scaffold573-snap-gene-0.28, maker-scaffold2042-augustus-gene-0.36, maker-scaffold7892-snap-gene-0.47, maker-scaffold8866-augustus-gene-0.26, augustus_masked-scaffold610-abinit-gene-4.7, snap_masked-scaffold2834-abinit-gene-0.8, maker-scaffold519-augustus-gene-0.21, maker-scaffold10292-snap-gene-0.9, maker-scaffold2233-snap-gene-0.35, maker-scaffold9749-augustus-gene-0.10, maker-scaffold16893-augustus-gene-0.6, maker-scaffold768-augustus-gene-0.29, snap_masked-scaffold1720-abinit-gene-0.18, maker-scaffold5062-augustus-gene-1.22, maker-scaffold2566-augustus-gene-1.51, maker-scaffold11083-augustus-gene-0.7, augustus_masked-scaffold3780-abinit-gene-0.7,
augustus_masked-scaffold2394-abinit-gene-0.1, maker-scaffold2300-snap-gene-0.49, maker-scaffold12917-snap-gene-0.19, snap_masked-scaffold1122-abinit-gene-0.8, maker-scaffold3737-snap-gene-1.13, maker-scaffold5900-snap-gene-0.25, maker-scaffold1304-augustus-gene-0.34, maker-scaffold5899-augustus-gene-0.11, maker-scaffold9896-snap-gene-1.42, maker-scaffold161-augustus-gene-0.35, augustus_masked-scaffold3654-abinit-gene-1.7, maker-scaffold2598-augustus-gene-0.28, maker-scaffold7538-snap-gene-0.28, maker-scaffold4122-snap-gene-0.40, maker-scaffold7640-augustus-gene-0.16, maker-scaffold848-augustus-gene-1.41, maker-scaffold5625-augustus-gene-0.32, maker-scaffold610-augustus-gene-2.55, maker-scaffold4500-augustus-gene-0.34, maker-scaffold1387-augustus-gene-0.34, maker-scaffold5345-augustus-gene-1.31, augustus_masked-scaffold1994-abinit-gene-0.7, maker-scaffold3736-snap-gene-0.43, maker-scaffold3204-snap-gene-0.34, maker-scaffold6918-augustus-gene-1.28,
maker-scaffold4037-augustus-gene-2.26, maker-scaffold5003-snap-gene-0.23, maker-scaffold51-augustus-gene-0.52, maker-scaffold5202-snap-gene-0.57, maker-scaffold237-snap-gene-1.12, snap_masked-scaffold5675-abinit-gene-0.11, maker-scaffold762-augustus-gene-2.40, maker-scaffold5674-augustus-gene-0.32, maker-scaffold6464-snap-gene-0.2, maker-scaffold2976-augustus-gene-0.26, maker-scaffold1536-snap-gene-1.44, maker-scaffold636-snap-gene-2.28, maker-scaffold4685-augustus-gene-0.36, maker-scaffold10391-augustus-gene-0.15, snap_masked-scaffold3063-abinit-gene-3.10, maker-scaffold713-snap-gene-0.37, maker-scaffold4967-snap-gene-0.24, augustus_masked-scaffold1860-abinit-gene-0.5, maker-scaffold1892-augustus-gene-1.25, snap_masked-scaffold1798-abinit-gene-0.20, maker-scaffold6024-augustus-gene-0.20, maker-scaffold4896-snap-gene-0.28, maker-scaffold3116-augustus-gene-1.46, maker-scaffold6646-augustus-gene-0.47, maker-scaffold119-augustus-gene-1.41,
snap_masked-scaffold21924-abinit-gene-0.1, maker-scaffold2703-augustus-gene-0.32, maker-scaffold3958-snap-gene-1.36, maker-scaffold217-augustus-gene-1.42, maker-scaffold1309-snap-gene-2.53, maker-scaffold6221-augustus-gene-0.32, maker-scaffold4184-augustus-gene-0.40, maker-scaffold9718-snap-gene-0.18, maker-scaffold1446-snap-gene-0.15, maker-scaffold30-snap-gene-0.32, maker-scaffold1563-snap-gene-0.10, maker-scaffold5601-snap-gene-1.38, maker-scaffold4205-snap-gene-0.34, maker-scaffold462-augustus-gene-3.45, maker-scaffold2609-snap-gene-0.8, maker-scaffold624-augustus-gene-0.40, maker-scaffold10663-snap-gene-0.32, augustus_masked-scaffold12-abinit-gene-0.7, maker-scaffold6538-augustus-gene-0.18, maker-scaffold80-snap-gene-0.32, maker-scaffold1028-augustus-gene-2.29, maker-scaffold9162-augustus-gene-0.44, maker-scaffold682-augustus-gene-0.37, maker-scaffold3589-snap-gene-0.38, maker-scaffold7128-augustus-gene-0.34,
maker-scaffold2244-augustus-gene-4.40, maker-scaffold3811-augustus-gene-0.8, maker-scaffold73-snap-gene-0.42, maker-scaffold2779-augustus-gene-0.46, maker-scaffold1419-snap-gene-0.39, maker-scaffold1490-augustus-gene-0.32, snap_masked-scaffold376-abinit-gene-0.15, maker-scaffold781-augustus-gene-5.37, maker-scaffold1936-augustus-gene-0.27, maker-scaffold2655-snap-gene-1.39, snap_masked-scaffold7923-abinit-gene-0.9, maker-scaffold2822-augustus-gene-1.12, maker-scaffold3010-snap-gene-1.31, maker-scaffold1366-snap-gene-0.33, augustus_masked-scaffold14689-abinit-gene-0.3, maker-scaffold6198-snap-gene-0.40, maker-scaffold1511-augustus-gene-0.36, maker-scaffold5493-augustus-gene-0.28, snap_masked-scaffold4919-abinit-gene-0.30, snap_masked-scaffold1022-abinit-gene-1.11, maker-scaffold3597-snap-gene-0.37, maker-scaffold5380-snap-gene-1.54, maker-scaffold1767-augustus-gene-1.30, maker-scaffold7500-augustus-gene-0.46, snap_masked-scaffold8235-abinit-gene-0.9,
augustus_masked-scaffold781-abinit-gene-0.6, maker-scaffold13375-snap-gene-0.8, maker-scaffold735-snap-gene-0.47, maker-scaffold4708-augustus-gene-0.18, maker-scaffold5383-augustus-gene-0.33, maker-scaffold6023-snap-gene-1.41, snap_masked-scaffold3958-abinit-gene-1.13, maker-scaffold6345-augustus-gene-1.22, maker-scaffold1919-snap-gene-0.37, snap_masked-scaffold610-abinit-gene-2.38, maker-scaffold11071-snap-gene-0.29, snap_masked-scaffold4497-abinit-gene-0.6, maker-scaffold1067-snap-gene-1.49, augustus_masked-scaffold1487-abinit-gene-0.1, maker-scaffold466-augustus-gene-2.20, maker-scaffold1069-snap-gene-1.37, maker-scaffold383-snap-gene-1.26, maker-scaffold5681-augustus-gene-0.30, maker-scaffold7527-augustus-gene-0.25, maker-scaffold2695-augustus-gene-0.33, maker-scaffold263-snap-gene-0.56, maker-scaffold426-snap-gene-1.49, snap_masked-scaffold17729-abinit-gene-0.9, maker-scaffold1282-augustus-gene-0.23, maker-scaffold5957-augustus-gene-0.19,
maker-scaffold3004-augustus-gene-1.23, maker-scaffold3400-snap-gene-1.37, maker-scaffold525-augustus-gene-0.22, maker-scaffold450-augustus-gene-0.21, augustus_masked-scaffold3334-abinit-gene-1.9, snap_masked-scaffold13167-abinit-gene-0.7, maker-scaffold1402-augustus-gene-1.32, maker-scaffold11610-augustus-gene-0.6, snap_masked-scaffold800-abinit-gene-1.8, maker-scaffold7030-snap-gene-0.50, snap_masked-scaffold101-abinit-gene-0.21, snap_masked-scaffold5417-abinit-gene-0.13, maker-scaffold3971-augustus-gene-0.59, maker-scaffold6439-snap-gene-1.60, snap_masked-scaffold9863-abinit-gene-0.11, maker-scaffold7943-snap-gene-0.27, maker-scaffold1689-snap-gene-0.25, augustus_masked-scaffold6062-abinit-gene-0.3, maker-scaffold1323-augustus-gene-0.22, maker-scaffold4058-augustus-gene-0.27, maker-scaffold11414-snap-gene-0.9, maker-scaffold4056-snap-gene-1.42, maker-scaffold1115-augustus-gene-0.31, maker-scaffold3598-augustus-gene-0.34, maker-scaffold1188-snap-gene-0.23,
maker-scaffold2566-augustus-gene-0.37, maker-scaffold3087-snap-gene-1.28, snap_masked-scaffold9387-abinit-gene-0.10, maker-scaffold1104-augustus-gene-1.31, maker-scaffold822-augustus-gene-0.29, maker-scaffold699-augustus-gene-2.33, maker-scaffold8764-snap-gene-0.14, maker-scaffold2048-augustus-gene-0.30, maker-scaffold4846-augustus-gene-0.14, maker-scaffold5617-augustus-gene-1.54, maker-scaffold2236-snap-gene-1.66, maker-scaffold10262-snap-gene-0.1, maker-scaffold219-snap-gene-1.36, maker-scaffold10080-augustus-gene-0.39, maker-scaffold7921-augustus-gene-0.24, maker-scaffold8438-snap-gene-1.32, maker-scaffold6688-augustus-gene-0.20, maker-scaffold235-augustus-gene-0.36, maker-scaffold1229-augustus-gene-0.29, augustus_masked-scaffold6040-abinit-gene-1.2, maker-scaffold1791-augustus-gene-0.4, maker-scaffold3116-snap-gene-0.39, maker-scaffold6890-snap-gene-0.29, maker-scaffold1064-augustus-gene-2.35, maker-scaffold8957-augustus-gene-0.11,
maker-scaffold7710-snap-gene-0.19, maker-scaffold1029-snap-gene-1.32, maker-scaffold434-snap-gene-1.67, maker-scaffold8810-snap-gene-0.43, maker-scaffold3814-augustus-gene-0.20, maker-scaffold10974-augustus-gene-0.26, augustus_masked-scaffold1245-abinit-gene-0.4, maker-scaffold3512-snap-gene-0.34, maker-scaffold4443-augustus-gene-1.22, augustus_masked-scaffold7731-abinit-gene-0.8, augustus_masked-scaffold1197-abinit-gene-2.6, maker-scaffold1628-snap-gene-1.68, maker-scaffold2422-augustus-gene-0.26, maker-scaffold1734-augustus-gene-0.34, maker-scaffold94-snap-gene-0.55, maker-scaffold2355-augustus-gene-0.23, maker-scaffold2938-augustus-gene-1.55, maker-scaffold7999-augustus-gene-0.23, maker-scaffold1999-snap-gene-0.24, maker-scaffold186-snap-gene-0.36, augustus_masked-scaffold2950-abinit-gene-0.3, snap_masked-scaffold2093-abinit-gene-1.5, maker-scaffold1849-augustus-gene-1.39, maker-scaffold555-snap-gene-1.56, maker-scaffold3654-augustus-gene-1.30,
maker-scaffold118-augustus-gene-2.37, maker-scaffold8225-augustus-gene-0.39, maker-scaffold69-snap-gene-1.27, augustus_masked-scaffold4754-abinit-gene-0.2, maker-scaffold4037-snap-gene-2.28, maker-scaffold643-augustus-gene-0.34, maker-scaffold4272-snap-gene-0.38, maker-scaffold2506-snap-gene-0.35, maker-scaffold2011-augustus-gene-1.21, maker-scaffold5617-augustus-gene-0.43, maker-scaffold589-augustus-gene-1.15, maker-scaffold3052-augustus-gene-0.18, maker-scaffold1137-snap-gene-0.33, maker-scaffold1344-snap-gene-1.52, maker-scaffold4296-augustus-gene-0.26, maker-scaffold816-augustus-gene-1.47, augustus_masked-scaffold423-abinit-gene-0.1, maker-scaffold3392-snap-gene-0.69, maker-scaffold2532-augustus-gene-0.31, maker-scaffold4871-augustus-gene-0.31, maker-scaffold1107-snap-gene-0.10, maker-scaffold5345-snap-gene-1.43, augustus_masked-scaffold2806-abinit-gene-0.11, maker-scaffold1794-augustus-gene-0.32, snap_masked-scaffold651-abinit-gene-0.34,
maker-scaffold1979-snap-gene-0.35, maker-scaffold3487-augustus-gene-1.36, maker-scaffold1604-augustus-gene-1.34, maker-scaffold166-augustus-gene-0.28, maker-scaffold9144-snap-gene-0.21, maker-scaffold2688-augustus-gene-0.48, maker-scaffold467-augustus-gene-1.25, maker-scaffold940-snap-gene-1.36, maker-scaffold895-augustus-gene-0.36, augustus_masked-scaffold20444-abinit-gene-0.0, snap_masked-scaffold2236-abinit-gene-1.39, maker-scaffold711-augustus-gene-1.14, maker-scaffold2530-snap-gene-1.13, augustus_masked-scaffold24-abinit-gene-0.3, maker-scaffold6146-augustus-gene-0.26, maker-scaffold7549-snap-gene-0.30, snap_masked-scaffold37-abinit-gene-0.16, maker-scaffold7725-snap-gene-0.0, maker-scaffold8404-snap-gene-0.43, maker-scaffold7833-snap-gene-0.29, augustus_masked-scaffold10720-abinit-gene-0.8, maker-scaffold5714-augustus-gene-1.27, maker-scaffold907-snap-gene-1.44, maker-scaffold8810-snap-gene-0.46, snap_masked-scaffold4798-abinit-gene-0.25,
maker-scaffold19078-augustus-gene-0.6, maker-scaffold983-snap-gene-0.43, maker-scaffold1064-augustus-gene-2.32, maker-scaffold2477-augustus-gene-1.22, maker-scaffold8964-augustus-gene-0.30, maker-scaffold172-snap-gene-0.32, maker-scaffold5898-snap-gene-0.36, maker-scaffold6476-augustus-gene-0.33, augustus_masked-scaffold3091-abinit-gene-3.2, snap_masked-scaffold2522-abinit-gene-0.16, maker-scaffold5783-augustus-gene-0.48, maker-scaffold5276-augustus-gene-0.24, snap_masked-scaffold2628-abinit-gene-1.28, maker-scaffold3334-augustus-gene-1.31, snap_masked-scaffold1508-abinit-gene-0.14, maker-scaffold3622-augustus-gene-0.29, maker-scaffold5889-augustus-gene-0.30, maker-scaffold271-augustus-gene-1.29, maker-scaffold1346-augustus-gene-3.42, maker-scaffold29-snap-gene-0.37, maker-scaffold10015-augustus-gene-0.25, maker-scaffold4293-snap-gene-0.35, maker-scaffold5151-augustus-gene-0.25, maker-scaffold360-snap-gene-1.44, snap_masked-scaffold9-abinit-gene-0.25,
maker-scaffold1240-snap-gene-1.47, maker-scaffold7292-snap-gene-0.38, maker-scaffold370-snap-gene-0.28, maker-scaffold4113-augustus-gene-1.33, maker-scaffold444-snap-gene-1.40, maker-scaffold460-snap-gene-1.44, maker-scaffold3469-augustus-gene-0.16, maker-scaffold194-snap-gene-0.39, maker-scaffold6096-augustus-gene-0.30, maker-scaffold4571-augustus-gene-0.20, maker-scaffold364-snap-gene-2.51, maker-scaffold2850-augustus-gene-1.13, maker-scaffold3761-augustus-gene-0.43, snap_masked-scaffold5669-abinit-gene-0.12, maker-scaffold4264-snap-gene-1.35, maker-scaffold634-snap-gene-0.52, maker-scaffold2443-snap-gene-4.41, maker-scaffold4600-augustus-gene-1.13, maker-scaffold9975-augustus-gene-0.48, maker-scaffold4239-augustus-gene-0.19, maker-scaffold8466-augustus-gene-0.38, maker-scaffold3548-snap-gene-0.56, maker-scaffold7892-snap-gene-0.46, maker-scaffold3047-augustus-gene-0.31, snap_masked-scaffold8451-abinit-gene-0.28,
maker-scaffold304-snap-gene-0.30, maker-scaffold2676-snap-gene-1.26, maker-scaffold1884-augustus-gene-0.18, maker-scaffold4671-snap-gene-0.39, maker-scaffold4893-snap-gene-0.43, maker-scaffold5675-snap-gene-0.39, maker-scaffold4582-snap-gene-0.6, augustus_masked-scaffold907-abinit-gene-0.2, maker-scaffold738-augustus-gene-0.32, maker-scaffold4802-snap-gene-1.34, augustus_masked-scaffold1866-abinit-gene-0.9, maker-scaffold10577-snap-gene-0.11, maker-scaffold4508-augustus-gene-1.7, augustus_masked-scaffold1102-abinit-gene-0.5, maker-scaffold1726-augustus-gene-0.24, augustus_masked-scaffold7608-abinit-gene-0.5, maker-scaffold1687-augustus-gene-1.16, maker-scaffold3287-snap-gene-0.38, maker-scaffold1376-augustus-gene-1.28, maker-scaffold9268-augustus-gene-0.39, maker-scaffold6057-augustus-gene-1.45, maker-scaffold768-augustus-gene-1.22, maker-scaffold3306-augustus-gene-0.35, maker-scaffold337-snap-gene-0.37, maker-scaffold5311-augustus-gene-0.28
